S-adenosylmethioninamine biosynthesis in Galerina marginata CBS 339.88

Class: Amine and polyamine biosynthesis. Proteins placed by automatic annotation (unreviewed entries).

Other members. Genes: GALMADRAFT_227066 (A0A067T8W1)
